L-lysine biosynthesis via DAP pathway in Streptomyces candidus

Class: Amino-acid biosynthesis. Proteins placed by automatic annotation (unreviewed entries).

Sub-pathway: (S)-tetrahydrodipicolinate from L-aspartate
Step 1 of 4: aspartate kinase (EC 2.7.2.4). Genes: HNQ79_004607 (A0A7X0LQZ3), HNQ79_005983 (A0A7X0LTW6)
  L-aspartate + ATP = 4-phospho-L-aspartate + ADP [RHEA:23776]
Step 2 of 4: aspartate-semialdehyde dehydrogenase (EC 1.2.1.11). Genes: asd (HNQ79_000604, A0A7X0HAM8), asd (HNQ79_004606, A0A7X0LRG9)
  L-aspartate 4-semialdehyde + phosphate + NADP(+) = 4-phospho-L-aspartate + NADPH + H(+) [RHEA:24284]
Step 3 of 4: 4-hydroxy-tetrahydrodipicolinate synthase (EC 4.3.3.7). Genes: dapA (HNQ79_000016, A0A7X0H9J5), dapA (HNQ79_004960, A0A7X0HJ66)
  L-aspartate 4-semialdehyde + pyruvate = (2S,4S)-4-hydroxy-2,3,4,5-tetrahydrodipicolinate + H2O + H(+) [RHEA:34171]
Step 4 of 4: 4-hydroxy-tetrahydrodipicolinate reductase (EC 1.17.1.8). Genes: dapB (HNQ79_004955, A0A7X0LRB0)
  (S)-2,3,4,5-tetrahydrodipicolinate + NAD(+) + H2O = (2S,4S)-4-hydroxy-2,3,4,5-tetrahydrodipicolinate + NADH + H(+) [RHEA:35323]
  (S)-2,3,4,5-tetrahydrodipicolinate + NADP(+) + H2O = (2S,4S)-4-hydroxy-2,3,4,5-tetrahydrodipicolinate + NADPH + H(+) [RHEA:35331]

Sub-pathway: LL-2,6-diaminopimelate from (S)-tetrahydrodipicolinate (succinylase route)
Step 1 of 3: 2,3,4,5-tetrahydropyridine-2,6-dicarboxylate N-succinyltransferase (EC 2.3.1.117). Genes: dapD (HNQ79_000017, A0A7X0HBP6)
  (S)-2,3,4,5-tetrahydrodipicolinate + succinyl-CoA + H2O = (S)-2-succinylamino-6-oxoheptanedioate + CoA [RHEA:17325]

Sub-pathway: DL-2,6-diaminopimelate from LL-2,6-diaminopimelate
Step 1 of 1: diaminopimelate epimerase (EC 5.1.1.7). Genes: dapF (HNQ79_000667, A0A7X0LN84)
  (2S,6S)-2,6-diaminopimelate = meso-2,6-diaminopimelate [RHEA:15393]

Sub-pathway: L-lysine from DL-2,6-diaminopimelate
Step 1 of 1: diaminopimelate decarboxylase (EC 4.1.1.20). Genes: lysA (HNQ79_004078, A0A7X0LQZ4)
  meso-2,6-diaminopimelate + H(+) = L-lysine + CO2 [RHEA:15101]
